Protein modification > phosphorylation > protein serine/threonine phosphatase superfamily > PPP Fe-Zn-dependent phosphatase families > PP2A-class  phosphatase complexes > catalytic component C
Erigeron canadensis, MapMan bin assignment (PLAZA 5.0)

Identifier: 18.4.25.1.2.5
Parent bin: Protein modification > phosphorylation > protein serine/threonine phosphatase superfamily > PPP Fe-Zn-dependent phosphatase families > PP2A-class  phosphatase complexes

Genes assigned to this bin (6):
ECA233G4433, ECA234G2474, ECA236G1916, ECA238G2339, ECA246G2151, ECA247G1738
